Galactose metabolism in Paraburkholderia caffeinitolerans

Class: Carbohydrate metabolism. Proteins placed by automatic annotation (unreviewed entries).

Member: UDP-glucose 4-epimerase (EC 5.1.3.2). Genes: lnpD (LMG28688_00230, A0A6J5FC41)
  UDP-alpha-D-glucose = UDP-alpha-D-galactose [RHEA:22168]
